Peptidoglycan recycling in Paralteromonas sediminis

Class: Cell wall biogenesis. Proteins placed by automatic annotation (unreviewed entries).

Member: anhydro-N-acetylmuramic acid kinase (EC 2.7.1.170). Genes: anmK (DRW07_13925, A0A3N5XZG3)
  1,6-anhydro-N-acetyl-beta-muramate + ATP + H2O = N-acetyl-D-muramate 6-phosphate + ADP + H(+) [RHEA:24952]
Member: N-acetylmuramic acid 6-phosphate etherase (EC 4.2.1.126). Genes: murQ (DRW07_11245, A0A3N5ZAS0)
  N-acetyl-D-muramate 6-phosphate + H2O = N-acetyl-D-glucosamine 6-phosphate + (R)-lactate [RHEA:26410]
Member: UDP-N-acetylmuramate L-alanyl-gamma-D-glutamyl-meso-2,6-diaminoheptanedioate ligase (EC 6.3.2.45). Genes: mpl (DRW07_15705, A0A3N5Y562)
  UDP-N-acetyl-alpha-D-muramate + L-alanyl-gamma-D-glutamyl-meso-2,6-diaminopimelate + ATP = UDP-N-acetyl-alpha-D-muramoyl-L-alanyl-gamma-D-glutamyl-meso-2,6-diaminopimelate + ADP + phosphate + H(+) [RHEA:29563]
Other members. Genes: nagZ (DRW07_06880, A0A3N5Y122)
